Cell wall organisation > lignin > monolignol biosynthesis > caffeoyl-CoA 3-O-methyltransferase (CCoA-OMT)
Quercus lobata, MapMan bin assignment (PLAZA 5.0)

Identifier: 21.6.1.4
Parent bin: Cell wall organisation > lignin > monolignol biosynthesis

Genes assigned to this bin (12):
- QL02p063419
- LOC115976158 (probable caffeoyl-CoA O-methyltransferase At4g26220)
- QL03p051227
- QL03p053598
- LOC115976162 (probable caffeoyl-CoA O-methyltransferase At4g26220)
- LOC115995011 (caffeoyl-CoA O-methyltransferase-like)
- LOC115968823 (caffeoyl-CoA O-methyltransferase)
- QL02p063392
- QL02p063376
- QL02p063382
- LOC115976161 (probable caffeoyl-CoA O-methyltransferase At4g26220)
- QL02p063425
